# RNA biosynthesis > transcriptional regulation > transcription factor (CAMTA)

Organism: Anthoceros agrestis
Source: MapMan bin assignment (PLAZA 5.0)

Genes assigned to this bin (1):
- AagrBONN_evm.TU.Sc2ySwM_344.2726

Identifier: 15.5.26
Parent bin: RNA biosynthesis > transcriptional regulation
